Organism: Oryza sativa Kitaake
Source: MapMan bin assignment (PLAZA 5.0)

Genes assigned to this bin (1):
- OsKitaake02g019100

MapMan bin: Carbohydrate metabolism > sorbitol metabolism > aldose 6-phosphate reductase
Identifier: 3.5.1
Parent bin: Carbohydrate metabolism > sorbitol metabolism
